Regulatory network of nutrient accumulation

Organism: Quercus lobata
Source: Plant Reactome R-QLO-9626305

Inferred computationally, by protein orthology, from the curated rice pathway; names of forms and residue numbers follow that pathway's proteins.

Part of: Seed development
Sub-pathways:
- Starch biosynthesis

Steps (the source gives no order; links and order are inferred where one step's product is used by another):

Step 1. Synthesis of highly branched alpha-glucan
Reaction: a 1,4-alpha-D-glucan => a 1,4-alpha-D-glucan
Location: plastid stroma
Enzyme or catalyst: BE, 1,4-alpha-glucan branching enzyme activity (EC 2.4.1.18)
Where:
  a 1,4-alpha-D-glucan = (1->4)-alpha-D-glucan
  BE = any of LOC115974627, LOC115953465
Leads to: step 4, step 2

Step 2. Synthesis of amylose
Reaction: ADP-alpha-D-glucose + a 1,4-alpha-D-glucan => ADP + amylose
Location: plastid stroma
Enzyme or catalyst: Homologues of WAXY, alpha-1,4-glucan glucosyltransferase (NDP-glucose donor) activity (EC 2.4.1.242)
Where:
  ADP-alpha-D-glucose = ADP alpha-D-glucoside
  Homologues of WAXY = any of LOC115957706, GBSS1
Leads to: step 3

Step 3. Conversion of amylose to amylopectin
Reaction: amylose => amylopectin
Location: plastid stroma

Step 4. Synthesis of amylopectin
Reaction: a 1,4-alpha-D-glucan => amylopectin
Location: plastid stroma
Enzyme or catalyst: LDA, isoamylase activity (EC 3.2.1.68)

Step 5. Conversion of Rab5a:GDP into Rab5a:GTP
Reaction: Rab5a:GDP [Golgi-associated vesicle] + GTP [cytosol] => Rab5a:GTP [Golgi-associated vesicle] + GDP [cytosol]
Positive regulators: GPA3-VPS9a complex [trans-Golgi network membrane]
Where:
  Rab5a:GDP = complex of QL05p062976, GDP
  Rab5a:GTP = complex of QL05p062976, GTP
  GPA3-VPS9a complex = complex of Homologues of GPA3, Ghost homologue of VPS9a
  Homologues of GPA3 = any of LOC115984124, QL04p042573
Leads to: step 6

Step 6. Physical interaction of GPA3 with Rab5a via VPS9a
Reaction: GPA3-VPS9a complex [trans-Golgi network membrane] + Rab5a:GTP [Golgi-associated vesicle] => GPA3-VPS9a-Rab5a:GTP [Golgi-associated vesicle]
Where:
  GPA3-VPS9a-Rab5a:GTP = complex of GPA3-VPS9a complex, Rab5a:GTP

Members (sub-pathways included) (28): APL1, DBE1, GBSS1, ISA3, LDA, LOC115953465, LOC115955900, LOC115956094, LOC115957706, LOC115960424, LOC115967402, LOC115974361, LOC115974627, LOC115981533, LOC115981545, LOC115984124, LOC115986664, LOC115986699, LOC115988717, QL04p042573, QL05p062976, QL06p002300, QL08p055739, QL09p008723, QL09p015187, SS2, SS3, SS4